Organism: Eragrostis curvula

Inferred computationally, by protein orthology, from the curated rice pathway; names of forms and residue numbers follow that pathway's proteins.

Steps (the source gives no order; links and order are inferred where one step's product is used by another):

Step 1: GID1 binds GA4
Reaction: GA4 [cytosol] + EJB05_35474 [cytosol] -> GA-GID1 complex [nucleoplasm]
Where:
  GA4 = gibberellin A4
  GA-GID1 complex = complex of GA4, EJB05_35474
Followed by: step 3, step 2

Step 2: Transport of GA-GID1 complex to nucleus
Reaction: GA-GID1 complex -> GA-GID1 complex
Location: nucleoplasm
Followed by: step 3

Step 3: GA-GID1 complex binds SLR1/DELLA like
Reaction: GA-GID1 complex + Homologues of SLR1 -> GID1-GA-DELLA complex
Location: nucleoplasm
Where:
  Homologues of SLR1 = any of EJB05_04943, EJB05_53728
  GID1-GA-DELLA complex = complex of GA-GID1 complex, Homologues of SLR1

Step 4: GID1-GA-DELLA/SLR1/GID2 polyubiquitination and degradation
Reaction: GID1-GA-DELLA/SLR1/ GID2 [nucleoplasm] -> polyubquitination and proteosomal degradation of DELLA/SLR1
Where:
  GID1-GA-DELLA/SLR1/ GID2 = complex of GID1-GA-DELLA complex, Ghost homologue of GID 2 (LOC_Os02g36974)

Step 5: IDD-like-regulated transcription
Reaction: IDD like -> IDD induced transcription
Location: nucleoplasm
Activated by: Homologues of SLR1
Where:
  IDD like = any of Homologues of IDD like (LOC_Os01g09850), Homologues of IDD like (LOC_Os01g14010), EJB05_16012, EJB05_43253, EJB05_47699, EJB05_43927
  Homologues of IDD like (LOC_Os01g09850) = any of EJB05_31030, EJB05_31021
  Homologues of IDD like (LOC_Os01g14010) = any of EJB05_32814, EJB05_30234

Step 6: JAZ induced repression of Jasmonic acid responsive transcription
Reaction: JAZ1 like [nucleoplasm] -> JAZ induced repression of Jasmonic acid responsive transcription
Where:
  JAZ1 like = any of EJB05_06161, EJB05_11277, EJB05_43185

Step 7: PIF-like-regulated transcription
Reaction: PIF4 like -> PIF regulated transcription
Location: nucleoplasm
Where:
  PIF4 like = any of EJB05_00427, EJB05_14631, EJB05_04188

Step 8: BZR/BES-regulated transcription
Reaction: BZR/BES -> BZR regulated transcription
Location: nucleoplasm
Inhibited by: Homologues of SLR1
Where:
  BZR/BES = any of Homologues of BES like (LOC_Os07g39220), EJB05_32486, EJB05_41203
  Homologues of BES like (LOC_Os07g39220) = any of EJB05_11569, EJB05_11590

Genes (21): EJB05_00427, EJB05_04188, EJB05_04943, EJB05_06161, EJB05_11277, EJB05_11569, EJB05_11590, EJB05_14631, EJB05_16012, EJB05_30234, EJB05_31021, EJB05_31030, EJB05_32486, EJB05_32814, EJB05_35474, EJB05_41203, EJB05_43185, EJB05_43253, EJB05_43927, EJB05_47699, EJB05_53728

Pathway: Gibberellin signaling
Plant Reactome R-ECU-5679411; GO: gibberellin mediated signaling pathway (GO:0010476)

Parent pathway: Hormone signaling, transport, and metabolism